Organism: Planctopirus limnophila DSM 3776, genome GCF_000092105.1 (Planctomycetota); 7 of 10 orthologous groups of one pathway present.

- ThrA, Homoserine dehydrogenase (COG0460; EC 1.1.1.3): PLIM_RS14435 (WP_013111062.1, 437 aa)
  (1) L-homoserine + NAD(+) = L-aspartate 4-semialdehyde + NADH + H(+). (2) L-homoserine + NADP(+) = L-aspartate 4-semialdehyde + NADPH + H(+)
- MetC, Cystathionine gamma-synthase (COG0626; EC 2.5.1.48): PLIM_RS03265 (WP_013108889.1, 382 aa), PLIM_RS16990 (WP_013111550.1, 391 aa)
  O-succinyl-L-homoserine + L-cysteine = L,L-cystathionine + succinate + H(+)
- MET2, Homoserine O-acetyltransferase (COG2021; EC 2.3.1.31): PLIM_RS07380 (WP_013109692.1, 403 aa)
  L-homoserine + acetyl-CoA = O-acetyl-L-homoserine + CoA
- MET17, O-acetylhomoserine sulfhydrylase (COG2873; EC 2.5.1.49): PLIM_RS21060 (WP_013112340.1, 432 aa)
  O-acetyl-L-homoserine + methanethiol = L-methionine + acetate + H(+)
- MetH1, Methionine synthase I (cobalamin-dependent), methyltransferase domain (COG0646; EC 2.1.1.13): PLIM_RS12705 (WP_013110724.1, 1261 aa)
  (6S)-5-methyl-5,6,7,8-tetrahydrofolate + L-homocysteine = (6S)-5,6,7,8-tetrahydrofolate + L-methionine
- MetH2, Methionine synthase I, cobalamin-binding domain (COG1410; EC 2.1.1.13): PLIM_RS12705 (WP_013110724.1, 1261 aa)
  (6S)-5-methyl-5,6,7,8-tetrahydrofolate + L-homocysteine = (6S)-5,6,7,8-tetrahydrofolate + L-methionine
- MetK, S-adenosylmethionine synthetase (COG0192; EC 2.5.1.6): PLIM_RS11450 (WP_013110481.1, 392 aa)
  L-methionine + ATP + H2O = S-adenosyl-L-methionine + phosphate + diphosphate
Not found in this genome: MetA (COG1897), MetE (COG0620), MetK2 (COG1812)

Pathway or system: Methionine biosynthesis.
